One subsystem of 753.27 (emmamglass/Bacterial_Pathogens_GENRE_Database), a genome-scale metabolic model of Pasteurella canis: 4 reactions and 2 genes.
The model file names no subsystems; reactions are grouped by the subsystem or pathway that their identifiers have in BiGG, VMH, KEGG or MetaCyc, so a group may be only a fragment of its pathway.
The model names genes by KEGG entries, such as ece:Z5988. These are probably homologs, not this organism's own genes.

- (R)-Lipoic acid + ATP -> PPi + Lipoyl-AMP in the cytosol. ATP:lipoate adenylyltransferase (EC 2.7.7.63), encoded by ece:Z5988.
- Lipoyl-AMP + Apoprotein <-> Protein N6-(lipoyl)lysine + AMP + 2 H+ in the cytosol. rxn07585 (EC 2.7.7.63), encoded by ece:Z5988.
- Lipoyl-ACP + Apoprotein <-> H+ + ACP + Protein N6-(lipoyl)lysine in the cytosol. lipoyl-[acp]:protein N6-lipoyltransferase (EC 2.3.1.181), encoded by pdag:4362423_00086.
- Octanoyl-ACP + Apoprotein <-> Protein N6-(octanoyl)lysine + H+ + ACP in the cytosol. octanoyl-[acp]:protein N6-octanoyltransferase (EC 2.3.1.181), encoded by pdag:4362423_00086.

Genes: ece:Z5988, pdag:4362423_00086

Subsystem: Lipoic acid metabolism